One subsystem of AGORA2 Micrococcus luteus RIT324w, a genome-scale metabolic model of Micrococcus luteus RIT324w, version 2.01: 17 reactions and 9 genes.
Reactions are grouped by the subsystem they have in other AGORA2 strains.

reaction | equation | compartment | EC | gene rule | PMID
1-deoxy-D-xylulose 5-phosphate synthase | Glyceraldehyde 3-phosphate + proton + Pyruvate => Carbon dioxide + 1-deoxy-D-xylulose 5-phosphate | cytoplasm | 4.1.3.37 | Micrococcus_luteus_RIT324w__.RAST.CDS.2335 | -
1-deoxy-D-xylulose reductoisomerase, reversible | 1-deoxy-D-xylulose 5-phosphate + proton + Nicotinamide adenine dinucleotide phosphate - reduced <=> 2-C-methyl-D-erythritol 4-phosphate + Nicotinamide adenine dinucleotide phosphate | cytoplasm | 1.1.1.267 | Micrococcus_luteus_RIT324w__.RAST.CDS.505 | -
2-C-methyl-D-erythritol 4-phosphate cytidylyltransferase | 2-C-methyl-D-erythritol 4-phosphate + CTP + proton => 4-(cytidine 5-diphospho)-2-C-methyl-D-erythritol + Diphosphate | cytoplasm | 2.7.7.60 | - | -
4-(cytidine 5-diphospho)-2-C-methyl-D-erythritol kinase | 4-(cytidine 5-diphospho)-2-C-methyl-D-erythritol + ATP => 2-phospho-4-(cytidine 5-diphospho)-2-C-methyl-D-erythritol + ADP + proton | cytoplasm | 2.7.1.148 | Micrococcus_luteus_RIT324w__.RAST.CDS.2240 | -
2-C-methyl-D-erythritol 2,4-cyclodiphosphate synthase | 2-phospho-4-(cytidine 5-diphospho)-2-C-methyl-D-erythritol => 2-C-methyl-D-erythritol 2,4-cyclodiphosphate + CMP | cytoplasm | 4.6.1.12 | Micrococcus_luteus_RIT324w__.RAST.CDS.2448 or Micrococcus_luteus_RIT324w__.RAST.CDS.1445 | -
2C-methyl-D-erythritol 2,4 cyclodiphosphate dehydratase | 2-C-methyl-D-erythritol 2,4-cyclodiphosphate + Nicotinamide adenine dinucleotide - reduced => 1-hydroxy-2-methyl-2-(E)-butenyl 4-diphosphate + Water + Nicotinamide adenine dinucleotide | cytoplasm | 1.17.7.1 | Micrococcus_luteus_RIT324w__.RAST.CDS.507 | -
1-hydroxy-2-methyl-2-(E)-butenyl 4-diphosphate reductase (dmpp) | 1-hydroxy-2-methyl-2-(E)-butenyl 4-diphosphate + proton + Nicotinamide adenine dinucleotide - reduced => Dimethylallyl diphosphate + Water + Nicotinamide adenine dinucleotide | cytoplasm | 1.17.1.2 | Micrococcus_luteus_RIT324w__.RAST.CDS.2073 | -
4-hydroxy-3-methylbut-2-enyl diphosphate reductase (NADP), reversible | 1-hydroxy-2-methyl-2-(E)-butenyl 4-diphosphate + proton + Nicotinamide adenine dinucleotide phosphate - reduced <=> Dimethylallyl diphosphate + Water + Nicotinamide adenine dinucleotide phosphate | cytoplasm | 1.17.1.2 | Micrococcus_luteus_RIT324w__.RAST.CDS.2073 | -
1-hydroxy-2-methyl-2-(E)-butenyl 4-diphosphate reductase (ipdp) | 1-hydroxy-2-methyl-2-(E)-butenyl 4-diphosphate + proton + Nicotinamide adenine dinucleotide - reduced => Water + Isopentenyl diphosphate + Nicotinamide adenine dinucleotide | cytoplasm | 1.17.1.2 | Micrococcus_luteus_RIT324w__.RAST.CDS.2073 | -
geranylgeranyltranstransferase | 2-trans,6-trans,10-trans-geranylgeranyl diphosphate(3-) + Isopentenyl diphosphate => all-trans-Pentaprenyl diphosphate + Diphosphate | cytoplasm | 2.5.1.81 | Micrococcus_luteus_RIT324w__.RAST.CDS.555 | -
trans-pentaprenyltranstransferase | Isopentenyl diphosphate + all-trans-Pentaprenyl diphosphate => all-trans-Hexaprenyl diphosphate + Diphosphate | cytoplasm | 2.5.1.90 | Micrococcus_luteus_RIT324w__.RAST.CDS.555 | -
trans-hexaprenyltranstransferase | all-trans-Hexaprenyl diphosphate + Isopentenyl diphosphate => all-trans-Heptaprenyl diphosphate + Diphosphate | cytoplasm | 2.5.1.30 | Micrococcus_luteus_RIT324w__.RAST.CDS.555 | -
all-trans-Heptaprenyltransferase | all-trans-Heptaprenyl diphosphate + Isopentenyl diphosphate => all-trans-Octaprenyl diphosphate + Diphosphate | cytoplasm | 2.5.1.90 | Micrococcus_luteus_RIT324w__.RAST.CDS.555 | -
isopentenyl-diphosphateNAD(P)+ oxidoreductase | 1-hydroxy-2-methyl-2-(E)-butenyl 4-diphosphate + proton + Nicotinamide adenine dinucleotide phosphate - reduced => Water + Isopentenyl diphosphate + Nicotinamide adenine dinucleotide phosphate | cytoplasm | 1.17.1.2 | Micrococcus_luteus_RIT324w__.RAST.CDS.2073 | -
geranylgeranyltransferase | 2 2-trans,6-trans,10-trans-geranylgeranyl diphosphate(3-) <=> Prephytoene diphosphate + Diphosphate | cytoplasm | 2.5.1.32 | Micrococcus_luteus_RIT324w__.RAST.CDS.991 | -
geranylgeranyltransferase | Prephytoene diphosphate <=> Phytoene + Diphosphate | cytoplasm | 2.5.1.32 | Micrococcus_luteus_RIT324w__.RAST.CDS.991 | -
geranylgeranyltransferase | Prephytoene diphosphate <=> 15-cis-Phytoene + Diphosphate | cytoplasm | 2.5.1.32 | Micrococcus_luteus_RIT324w__.RAST.CDS.991 | -

Subsystem: Terpenoid backbone biosynthesis